Organism: Quercus suber
Source: CorkoakCyc enzyme list, placed on PMN pathways by enzyme name (computationally predicted pathway/genome database)

Steps:
1. (+)-dihydrokaempferol + NADPH + dioxygen => (+)-taxifolin + NADP+ + H2O (EC 1.14.13.21)
   enzyme: flavonoid 3'-monooxygenase, encoded by LOC111989710, LOC111993015, LOC111993016, LOC111993017, LOC112022175, LOC112009787, LOC112011773, LOC112035831, LOC111986572, LOC112039462, LOC112001481, LOC112001676
2. (2S)-eriodictyol + dioxygen + 2-oxoglutarate => (+)-taxifolin + CO2 + succinate (EC 1.14.11.9)
   no enzyme is linked to this step in the database
3. (+)-taxifolin + NADPH + 2 H+ => (2R,3S,4S)-leucocyanidin + NADP+ (EC 1.1.1.219)
   enzyme: dihydroflavonol 4-reductase, encoded by LOC111990575, LOC112004239, LOC112007056, LOC112007082, LOC112007575, LOC111993816, LOC111993819, LOC111993824, LOC112007678, LOC112007687, LOC112024999, LOC112027398, LOC111982903, LOC112011108, LOC112031847, LOC111984642, LOC111984643, LOC112038162, LOC112016106
   enzyme: dihydroquercetin 4-reductase, encoded by LOC112024426
   follows step 1
4. (+)-dihydrokaempferol + NADPH + H+ => (2R,3S,4S)-leucopelargonidin + NADP+ (EC 1.1.1.219)
   no enzyme is linked to this step in the database

Genes (32): LOC111989710, LOC111993015, LOC111993016, LOC111993017, LOC112022175, LOC112009787, LOC112011773, LOC112035831, LOC111986572, LOC112039462, LOC112001481, LOC112001676, LOC111990575, LOC112004239, LOC112007056, LOC112007082, LOC112007575, LOC111993816, LOC111993819, LOC111993824, LOC112007678, LOC112007687, LOC112024426, LOC112024999, LOC112027398, LOC111982903, LOC112011108, LOC112031847, LOC111984642, LOC111984643, LOC112038162, LOC112016106

This is the pathway leucopelargonidin and leucocyanidin biosynthesis

Identifier: PWY1F-823
Pathway class: Leucoanthocyanidin (flavan-3,4-diols) Biosynthesis
Linked pathways: proanthocyanidins biosynthesis from flavanols -> anthocyanin biosynthesis; (2R,3S,4S)-leucocyanidin -> proanthocyanidins biosynthesis from flavanols -> anthocyanin biosynthesis; (2R,3S,4S)-leucopelargonidin -> proanthocyanidins biosynthesis from flavanols -> anthocyanin biosynthesis; (+)-dihydrokaempferol -> flavonoid biosynthesis; (2S)-naringenin -> flavonoid biosynthesis
Evidence in the reference record: experimental
References: PMID 12828368, 12435592, 15720617, 11402179, 11287230, 10504566, 10536025, 8223617, 8685272, 11030432

Summary (from the reference record of this pathway):
General background: Leucoanthocyanidins such as leucopelargonidin and leucocyanidin are colorless intermediates in the biosynthetic course to build up the corresponding colored anthocyanins (anthocyanin biosynthesis) [PMID 12828368]. Leucoanthocyanidins are compounds at a branch-point embedded in that metabolic sequence. They either can be oxidized to form anthocyanins or can be reduced to serve as precursors for catechins and proanthocyanins (proanthocyanidins biosynthesis from flavanols) [PMID 12435592] [PMID 15720617]. As such leucoanthocyanidins represent an important regulatory point to feed a range of flavonoid subclasses of diverse biological properties [PMID 11402179]. Flavonoids are extensively modified by a number of reactions such as hydroxylation, methylation, glycosylation and acylation. The hydroxylation of the flavonoid B-ring at the 3',4' or 5' position leads to a variety of flavonoids contributing to different colors of flowers and seeds [PMID 11287230]. The monohydroxylated leucopelargonidin and the dihydroxylated leucocyanidin give rise to anthocyanins adding red/pink colors to a broad variety of plants, including Arabidopsis thaliana [PMID 10504566] [PMID 10536025]. About the pathway: Leucopelargonidin and leucocyanidin derive from dihydrokaempferol and dihydroquercetin, respectively which, in turn are either formed by a Fe2+/oxoglutarate-dependent hydroxylation of naringenin to generate dihydrokaempferol and eriodictyol to make dihydroquercetin [PMID 8223617] [PMID 8685272] or a cytochrome P450-dependent monooxygenase (flavonoid 3'hydroxylase) which hydroxylates dihydrokaempferol to form dihydroquercetin [PMID 11030432]. The discernible step in the biosynthetic route towards leucoanthocyanidins is the stereospecific reduction of (2R,3R)-dihydroflavonols carried out by dihydroflavonol 4-reductase. The enzyme exhibits a pronounced substrate specificity which determines a visible pattern of anthocyanins, catechins and proanthocyanidins indicative for certain species [PMID 12435592]. The lack of the B-ring modifying enzyme flavonoid 3',5'-hydroxylase catalyzing the formation of 3',4',5'-pentahydroxylated compounds and derivatives thereof (e.g. dihydromyricetin) in Arabidopsis [PMID 10536025] prevents the biosynthesis of the glucosylated anthocyanidins delphinidin, petunidin and malvidin, contributing to the blue/violet colors in plants (compare leucodelphinidin biosynthesis).
